Pentose phosphate pathway - Lynx rufus (bobcat)
KEGG pathway lruf00030
Organism: Lynx rufus (bobcat) (Eukaryotes > Animals > Mammals > Carnivora)
The steps and any description are KEGG's general ones. This genome's genes are matched to them by orthology.
Class: Metabolism > Carbohydrate metabolism

[Pentose phosphate pathway, oxidative phase, glucose-6P => ribulose-5P (module M00006, complete in this genome)]
Step 1: beta-D-Glucose 6-phosphate => D-Glucono-1,5-lactone 6-phosphate. beta-D-Glucose 6-phosphate + NADP+ <=> D-Glucono-1,5-lactone 6-phosphate + NADPH + H+ (R02736, EC 1.1.1.363, 1.1.1.49). Catalysed by glucose-6-phosphate 1-dehydrogenase: G6PD (124525845); hexose-6-phosphate dehydrogenase: H6PD (124514849). Alternatively: beta-D-Glucose 6-phosphate + NAD+ <=> D-Glucono-1,5-lactone 6-phosphate + NADH + H+ (R10907, EC 1.1.1.363). Catalysed by glucose-6-phosphate 1-dehydrogenase: G6PD.
Step 2: D-Glucono-1,5-lactone 6-phosphate => 6-Phospho-D-gluconate. D-Glucono-1,5-lactone 6-phosphate + H2O <=> 6-Phospho-D-gluconate (R02035, EC 3.1.1.31). Catalysed by 6-phosphogluconolactonase: PGLS (124524029); hexose-6-phosphate dehydrogenase: H6PD.
Step 3: 6-Phospho-D-gluconate => D-Ribulose 5-phosphate. 6-Phospho-D-gluconate + NADP+ <=> D-Ribulose 5-phosphate + CO2 + NADPH + H+ (R01528, EC 1.1.1.44). Catalysed by 6-phosphogluconate dehydrogenase: PGD (124514809). Alternatively: 6-Phospho-D-gluconate + NAD+ <=> D-Ribulose 5-phosphate + CO2 + NADH + H+ (R10221, EC 1.1.1.343). Catalysed by 6-phosphogluconate dehydrogenase: PGD.

[Pentose phosphate pathway, non-oxidative phase, fructose-6P => ribose-5P (module M00007, complete in this genome)]
Step 1: D-Fructose 6-phosphate + D-Glyceraldehyde 3-phosphate <=> D-Erythrose 4-phosphate + D-Xylulose 5-phosphate. Reaction R01067. No gene is listed for this step.
Step 2: D-Erythrose 4-phosphate + D-Fructose 6-phosphate <=> Sedoheptulose 7-phosphate + D-Glyceraldehyde 3-phosphate. Sedoheptulose 7-phosphate + D-Glyceraldehyde 3-phosphate <=> D-Erythrose 4-phosphate + D-Fructose 6-phosphate (R08575, EC 2.2.1.2). Catalysed by transaldolase: TALDO1 (124527521).
Step 3: Sedoheptulose 7-phosphate + D-Glyceraldehyde 3-phosphate <=> D-Ribose 5-phosphate + D-Xylulose 5-phosphate. Reaction R01641. No gene is listed for this step.
Step 4: D-Xylulose 5-phosphate <=> D-Ribulose 5-phosphate. D-Ribulose 5-phosphate <=> D-Xylulose 5-phosphate (R01529, EC 5.1.3.1). Catalysed by ribulose-phosphate 3-epimerase: RPE (124516256).
Step 5: D-Ribulose 5-phosphate <=> D-Ribose 5-phosphate. D-Ribose 5-phosphate <=> D-Ribulose 5-phosphate (R01056, EC 5.3.1.6). Catalysed by ribose 5-phosphate isomerase A: RPIA (124503105).

[Pentose phosphate pathway (Pentose phosphate cycle) (module M00004, partly present)]
Step 1: beta-D-Glucose 6-phosphate => D-Glucono-1,5-lactone 6-phosphate. Reaction R02736 (G6PD, H6PD), as in step 1 of module M00006. Alternatively: Reaction R10907 (G6PD), as in step 1 of module M00006.
Step 2: D-Glucono-1,5-lactone 6-phosphate => 6-Phospho-D-gluconate. Reaction R02035 (PGLS, H6PD), as in step 2 of module M00006.
Step 3: 6-Phospho-D-gluconate => D-Ribulose 5-phosphate. Reaction R01528 (PGD), as in step 3 of module M00006. Alternatively: Reaction R10221 (PGD), as in step 3 of module M00006.
Step 4: D-Ribulose 5-phosphate <=> D-Xylulose 5-phosphate. Reaction R01529 (RPE), as in step 4 of module M00007.
Step 5: From the product of step 3: D-Ribulose 5-phosphate <=> D-Ribose 5-phosphate. Reaction R01056 (RPIA), as in step 5 of module M00007.
Step 6: D-Ribose 5-phosphate + D-Xylulose 5-phosphate <=> Sedoheptulose 7-phosphate + D-Glyceraldehyde 3-phosphate. Reaction R01641. No gene is listed for this step.
Step 7: Sedoheptulose 7-phosphate + D-Glyceraldehyde 3-phosphate <=> D-Erythrose 4-phosphate + D-Fructose 6-phosphate. Reaction R08575 (TALDO1), as in step 2 of module M00007.
Step 8: D-Erythrose 4-phosphate + D-Xylulose 5-phosphate <=> D-Fructose 6-phosphate + D-Glyceraldehyde 3-phosphate. Reaction R01067. No gene is listed for this step.
Step 9: D-Fructose 6-phosphate <=> alpha-D-Glucose 6-phosphate. alpha-D-Glucose 6-phosphate <=> D-Fructose 6-phosphate (R13199, EC 5.3.1.9). Catalysed by glucose-6-phosphate isomerase: GPI (124511256).
Step 10: alpha-D-Glucose 6-phosphate <=> beta-D-Glucose 6-phosphate (R02739, EC 5.3.1.9). Catalysed by glucose-6-phosphate isomerase: GPI.

[Further reactions]
* D-Fructose 6-phosphate => D-Fructose 1,6-bisphosphate. ATP + D-Fructose 6-phosphate <=> ADP + D-Fructose 1,6-bisphosphate (R00756, EC 2.7.1.11). Catalysed by 6-phosphofructokinase 1: PFKM (124501338), PFKP (124502465), PFKL (124526236).
* D-Fructose 1,6-bisphosphate <=> D-Glyceraldehyde 3-phosphate. D-Fructose 1,6-bisphosphate <=> Glycerone phosphate + D-Glyceraldehyde 3-phosphate (R01068, EC 4.1.2.13). Catalysed by fructose-bisphosphate aldolase, class I: ALDOB (124502441), ALDOC (124513039), ALDOA (124517737).
* D-Fructose 1,6-bisphosphate => D-Fructose 6-phosphate. D-Fructose 1,6-bisphosphate + H2O <=> D-Fructose 6-phosphate + Orthophosphate (R00762, EC 3.1.3.11). Catalysed by fructose-1,6-bisphosphatase I: FBP2 (124525433), FBP1 (124525442).
* alpha-D-Glucose 6-phosphate <=> beta-D-Fructose 6-phosphate (R02740, EC 5.3.1.9). Catalysed by glucose-6-phosphate isomerase: GPI.
* D-Gluconic acid => 6-Phospho-D-gluconate. ATP + D-Gluconic acid <=> ADP + 6-Phospho-D-gluconate (R01737, EC 2.7.1.12). Catalysed by gluconokinase: IDNK (124528850).
* D-Glycerate => 2-Phospho-D-glycerate. D-Glycerate + ATP <=> 2-Phospho-D-glycerate + ADP (R08572, EC 2.7.1.165). Catalysed by glycerate 2-kinase: GLYCTK (124524245).
* D-Glucono-1,5-lactone => D-Gluconic acid. D-Glucono-1,5-lactone + H2O <=> D-Gluconic acid (R01519, EC 3.1.1.17). Catalysed by gluconolactonase: RGN (124509699).
* D-Ribose <=> D-Ribose 5-phosphate. ATP + D-Ribose <=> ADP + D-Ribose 5-phosphate (R01051, EC 2.7.1.15). Catalysed by ribokinase: RBKS (124503005).
* alpha-D-Ribose 1-phosphate <=> D-Ribose 5-phosphate (R01057, EC 5.4.2.2, 5.4.2.7). Catalysed by phosphoglucomutase: PGM1 (124516017); phosphoglucomutase / phosphopentomutase: PGM2 (124520184).
* Sedoheptulose => Sedoheptulose 7-phosphate. ATP + Sedoheptulose <=> ADP + Sedoheptulose 7-phosphate (R01844, EC 2.7.1.14). Catalysed by sedoheptulokinase: SHPK (124513267).
* 2-Deoxy-D-ribose 1-phosphate <=> 2-Deoxy-D-ribose 5-phosphate (R02749, EC 5.4.2.7). Catalysed by phosphoglucomutase / phosphopentomutase: PGM2.
* 2-Deoxy-D-ribose 5-phosphate <=> D-Glyceraldehyde 3-phosphate. 2-Deoxy-D-ribose 5-phosphate <=> D-Glyceraldehyde 3-phosphate + Acetaldehyde (R01066, EC 4.1.2.4). Catalysed by deoxyribose-phosphate aldolase: DERA (124501729).
* Deoxyribose <=> 2-Deoxy-D-ribose 5-phosphate. 2-Deoxy-D-ribose 5-phosphate + ADP <=> Deoxyribose + ATP (R02750, EC 2.7.1.15). Catalysed by ribokinase: RBKS.

[Modules complete in this genome]
* Pentose phosphate pathway, oxidative phase, glucose-6P => ribulose-5P (M00006)
* Pentose phosphate pathway, non-oxidative phase, fructose-6P => ribose-5P (M00007)
